Organism: Helicocarpus griseus UAMH5409. Proteins placed by automatic annotation (unreviewed entries).

Sub-pathway: L-ornithine and urea from L-arginine
Step 1 of 1: arginase (EC 3.5.3.1). Genes: AJ79_00651 (A0A2B7Y9U6)
  L-arginine + H2O = urea + L-ornithine [RHEA:20569]

Pathway: urea cycle (nitrogen metabolism) in Helicocarpus griseus UAMH5409.
